Organism: Isoptericola dokdonensis DS-3. Proteins placed by automatic annotation (unreviewed entries).

Sub-pathway: L-histidine from 5-phospho-alpha-D-ribose 1-diphosphate
Step 1 of 9: ATP phosphoribosyltransferase (EC 2.4.2.17). Genes: hisG (I598_0608, A0A168ELQ4)
  1-(5-phospho-beta-D-ribosyl)-ATP + diphosphate = 5-phospho-alpha-D-ribose 1-diphosphate + ATP [RHEA:18473]
Step 2 of 9: phosphoribosyl-ATP diphosphatase (EC 3.6.1.31). Genes: hisE (I598_0607, A0A168ELN6)
  1-(5-phospho-beta-D-ribosyl)-ATP + H2O = 1-(5-phospho-beta-D-ribosyl)-5'-AMP + diphosphate + H(+) [RHEA:22828]
Step 3 of 9: phosphoribosyl-AMP cyclohydrolase (EC 3.5.4.19); phosphoribosyl-ATP diphosphatase (EC 3.6.1.31). Genes: hisI (I598_0763, A0A168EQE0)
  1-(5-phospho-beta-D-ribosyl)-5'-AMP + H2O = 1-(5-phospho-beta-D-ribosyl)-5-[(5-phospho-beta-D-ribosylamino)methylideneamino]imidazole-4-carboxamide [RHEA:20049]
  1-(5-phospho-beta-D-ribosyl)-ATP + H2O = 1-(5-phospho-beta-D-ribosyl)-5'-AMP + diphosphate + H(+) [RHEA:22828]
Step 4 of 9: 1-(5-phosphoribosyl)-5-[(5-phosphoribosylamino)methylideneamino]imidazole-4-carboxamide isomerase (EC 5.3.1.16). Genes: priA_2 (I598_0943, A0A161I099)
  1-(5-phospho-beta-D-ribosyl)-5-[(5-phospho-beta-D-ribosylamino)methylideneamino]imidazole-4-carboxamide = 5-[(5-phospho-1-deoxy-D-ribulos-1-ylimino)methylamino]-1-(5-phospho-beta-D-ribosyl)imidazole-4-carboxamide [RHEA:15469]
Step 5 of 9: imidazole glycerol-phosphate synthase (EC 4.3.2.10). Genes: hisF (I598_0766, A0A168EQH6)
  5-[(5-phospho-1-deoxy-D-ribulos-1-ylimino)methylamino]-1-(5-phospho-beta-D-ribosyl)imidazole-4-carboxamide + L-glutamine = D-erythro-1-(imidazol-4-yl)glycerol 3-phosphate + 5-amino-1-(5-phospho-beta-D-ribosyl)imidazole-4-carboxamide + L-glutamate + H(+) [RHEA:24793]
Step 5 of 9: imidazole glycerol-phosphate synthase (EC 4.3.2.10); glutaminase (EC 3.5.1.2). Genes: hisH (I598_0944, A0A168EV17)
  5-[(5-phospho-1-deoxy-D-ribulos-1-ylimino)methylamino]-1-(5-phospho-beta-D-ribosyl)imidazole-4-carboxamide + L-glutamine = D-erythro-1-(imidazol-4-yl)glycerol 3-phosphate + 5-amino-1-(5-phospho-beta-D-ribosyl)imidazole-4-carboxamide + L-glutamate + H(+) [RHEA:24793]
  L-glutamine + H2O = L-glutamate + NH4(+) [RHEA:15889]
Step 6 of 9: imidazoleglycerol-phosphate dehydratase (EC 4.2.1.19). Genes: hisB (I598_0946, A0A168EV44)
  D-erythro-1-(imidazol-4-yl)glycerol 3-phosphate = 3-(imidazol-4-yl)-2-oxopropyl phosphate + H2O [RHEA:11040]
Step 7 of 9: histidinol-phosphate transaminase (EC 2.6.1.9). Genes: hisC (I598_0947, A0A168EV57)
  L-histidinol phosphate + 2-oxoglutarate = 3-(imidazol-4-yl)-2-oxopropyl phosphate + L-glutamate [RHEA:23744]
Step 8 of 9: histidinol-phosphatase (EC 3.1.3.15). Genes: hisN (I598_3386, A0A161I3S8)
  L-histidinol phosphate + H2O = L-histidinol + phosphate [RHEA:14465]
Step 9 of 9: histidinol dehydrogenase (EC 1.1.1.23). Genes: hisD (I598_0953, A0A161I0A8)
  L-histidinol + 2 NAD(+) + H2O = L-histidine + 2 NADH + 3 H(+) [RHEA:20641]

Pathway: L-histidine biosynthesis (amino-acid biosynthesis) in Isoptericola dokdonensis DS-3.
